Arginine biosynthesis in Actinosynnema mirum DSM 43827

Genome GCF_000023245.1 (Actinomycetota); 12 of 12 orthologous groups present.

- ArgA, N-acetylglutamate synthase (COG1246; EC 2.3.1.1): AMIR_RS15155 (WP_015801839.1, 130 aa), AMIR_RS27375 (WP_015804227.1, 308 aa), AMIR_RS28745 (WP_015804499.1, 166 aa), AMIR_RS29655 (WP_049797000.1, 175 aa)
- ArgJ, Glutamate N-acetyltransferase (ornithine transacetylase) (COG1364; EC 2.3.1.1;EC 2.3.1.35): AMIR_RS27045 (WP_015804159.1, 390 aa)
- ArgB, N-acetylglutamate kinase (COG0548; EC 2.7.2.8): AMIR_RS27040 (WP_015804158.1, 300 aa)
- ArgC, N-acetyl-gamma-glutamylphosphate reductase (COG0002; EC 1.2.1.38): AMIR_RS27050 (WP_015804160.1, 340 aa)
- ArgD, Acetylornithine aminotransferase (COG0160; EC 2.6.1.11): AMIR_RS09995 (WP_015800833.1, 434 aa), AMIR_RS10145 (WP_240438882.1, 413 aa), AMIR_RS10550 (WP_015800938.1, 430 aa), AMIR_RS15380 (WP_015801881.1, 432 aa), AMIR_RS20935 (WP_015802946.1, 415 aa), AMIR_RS23980 (WP_015803539.1, 446 aa)
- ArgD, Acetylornithine aminotransferase (COG4992; EC 2.6.1.11;EC 2.6.1.17): AMIR_RS07965 (WP_015800424.1, 409 aa), AMIR_RS18015 (WP_015802392.1, 426 aa), AMIR_RS22135 (WP_015803178.1, 521 aa), AMIR_RS23345 (WP_015803412.1, 517 aa), AMIR_RS27035 (WP_015804157.1, 387 aa)
- ArgE, Acetylornithine deacetylase (COG0624; EC 3.5.1.16): AMIR_RS03880 (WP_041837342.1, 356 aa), AMIR_RS04245 (WP_012783471.1, 479 aa), AMIR_RS12375 (WP_015801302.1, 356 aa), AMIR_RS17295 (WP_015802250.1, 428 aa), AMIR_RS19135 (WP_015802604.1, 412 aa), AMIR_RS19840 (WP_015802735.1, 381 aa), AMIR_RS24250 (WP_015803595.1, 443 aa), AMIR_RS31050 (WP_015804952.1, 391 aa), AMIR_RS34605 (WP_240438766.1, 464 aa)
- CarA, Carbamoylphosphate synthase small subunit (COG0505; EC 6.3.5.5): AMIR_RS25990 (WP_015803948.1, 370 aa)
- CarB, Carbamoylphosphate synthase large subunit (COG0458; EC 6.3.5.5): AMIR_RS21220 (WP_015802999.1, 429 aa), AMIR_RS25985 (WP_015803947.1, 1099 aa)
- ArgF, Ornithine carbamoyltransferase (COG0078; EC 2.1.3.3): AMIR_RS27030 (WP_015804156.1, 310 aa)
- ArgG, Argininosuccinate synthase (COG0137; EC 6.3.4.5): AMIR_RS10265 (WP_015800881.1, 481 aa), AMIR_RS27020 (WP_015804154.1, 315 aa)
- ArgH, Argininosuccinate lyase (COG0165; EC 4.3.2.1): AMIR_RS22405 (WP_015803232.1, 527 aa), AMIR_RS27015 (WP_280956304.1, 466 aa)
